D-myo-inositol (3,4,5,6)-tetrakisphosphate biosynthesis in Fragilariopsis cylindrus
Subsystem of 16bestgem Fragilariopsis cylindrus, a genome-scale metabolic model of Fragilariopsis cylindrus. It holds 3 reactions and 3 genes.

1. ATP:1D-myo-inositol-1,3,4-trisphosphate 6-phosphotransferase (2.7.1.133-RXN)
   D-myo-inositol (1,3,4)-trisphosphate + ATP => H+ + D-myo-inositol (1,3,4,6)-tetrakisphosphate + ADP  (cytosol)
   Genes: (FRACYDRAFT_158588) or (FRACYDRAFT_167635)

2. ATP:1D-myo-inositol-1,3,4,6-tetrakisphosphate 5-phosphotransferase (2.7.1.140-RXN)
   D-myo-inositol (1,3,4,6)-tetrakisphosphate + ATP => H+ + D-myo-inositol 1,3,4,5,6-pentakisphosphate + ADP  (cytosol)
   Genes: FRACYDRAFT_248393

3. ATP:1D-myo-inositol-3,4,5,6-tetrakisphosphate 1-phosphotransferase (2.7.1.134-RXN)
   D-myo-inositol (3,4,5,6)-tetrakisphosphate + ATP <=> H+ + D-myo-inositol 1,3,4,5,6-pentakisphosphate + ADP  (cytosol)
   Genes: FRACYDRAFT_167635

Genes: FRACYDRAFT_158588, FRACYDRAFT_167635, FRACYDRAFT_248393